Arginine and proline metabolism in Halanaerobium saccharolyticum subsp saccharolyticum DSM 6643 type strain DSM 6643
Subsystem of EMBL GEMs Halanaerobium saccharolyticum subsp saccharolyticum DSM 6643 type strain DSM 6643, a genome-scale metabolic model of Halanaerobium saccharolyticum subsp saccharolyticum DSM 6643 type strain DSM 6643. It holds 22 reactions and 18 genes.
The model file names no subsystems; reactions are grouped by the subsystem or pathway that their identifiers have in BiGG, VMH, KEGG or MetaCyc, so a group may be only a fragment of its pathway.

1. Acetylglutamate kinase, EC 2.7.2.8
   N-Acetyl-L-glutamate + ATP → N-Acetyl-L-glutamyl 5-phosphate + ADP  (cytosol)
   Genes: WP_084815760.1

2. N-acetyl-g-glutamyl-phosphate reductase, EC 1.2.1.38
   N-Acetyl-L-glutamate 5-semialdehyde + Nicotinamide adenine dinucleotide phosphate + Phosphate ⇌ N-Acetyl-L-glutamyl 5-phosphate + H+ + Nicotinamide adenine dinucleotide phosphate - reduced  (cytosol)
   Genes: WP_005489916.1

3. Carbamoyl-phosphate synthase (glutamine-hydrolysing), EC 6.3.5.5
   2 ATP + L-Glutamine + H2O + Bicarbonate → 2 ADP + Carbamoyl phosphate + L-Glutamate + 2 H+ + Phosphate  (cytosol)
   Genes: (WP_005487326.1 and WP_005487327.1) or (WP_005487326.1 and WP_005487955.1)

4. Ornithine carbamoyltransferase, EC 2.1.3.3
   Carbamoyl phosphate + Ornithine ⇌ L-Citrulline + H+ + Phosphate  (cytosol)
   Genes: WP_005487579.1

5. Argininosuccinate synthase, EC 6.3.4.5
   L-Aspartate + ATP + L-Citrulline → AMP + N(omega)-(L-Arginino)succinate + H+ + Diphosphate  (cytosol)
   Genes: WP_005489947.1

6. Argininosuccinate lyase, EC 4.3.2.1
   N(omega)-(L-Arginino)succinate ⇌ L-Arginine + Fumarate  (cytosol)
   Genes: WP_005489946.1

7. Acetylornithine transaminase, EC 2.6.1.11
   N2-Acetyl-L-ornithine + 2-Oxoglutarate ⇌ N-Acetyl-L-glutamate 5-semialdehyde + L-Glutamate  (cytosol)
   Genes: WP_005489914.1 or WP_005490439.1

8. Glutamate 5-kinase, EC 2.7.2.11
   ATP + L-Glutamate → ADP + L-Glutamate 5-phosphate  (cytosol)
   Genes: WP_005487106.1

9. Glutamate-5-semialdehyde dehydrogenase, EC 1.2.1.41
   L-Glutamate 5-phosphate + H+ + Nicotinamide adenine dinucleotide phosphate - reduced → L-Glutamate 5-semialdehyde + Nicotinamide adenine dinucleotide phosphate + Phosphate  (cytosol)
   Genes: WP_005487108.1

10. L-glutamate 5-semialdehyde dehydratase (spontaneous)
   L-Glutamate 5-semialdehyde → 1-Pyrroline-5-carboxylate + H+ + H2O  (cytosol)
   Genes: none (spontaneous)

11. Pyrroline-5-carboxylate reductase, EC 1.5.1.2
   1-Pyrroline-5-carboxylate + 2 H+ + Nicotinamide adenine dinucleotide phosphate - reduced → Nicotinamide adenine dinucleotide phosphate + L-Proline  (cytosol)
   Genes: WP_005487109.1

12. Pyrroline-5-carboxylate reductase(nadh), EC 1.5.99.8
   1-Pyrroline-5-carboxylate + 2 H+ + Nicotinamide adenine dinucleotide - reduced → Nicotinamide adenine dinucleotide + L-Proline  (cytosol)
   Genes: WP_005487109.1

13. 2-keto-4-methylthiobutyrate transamination, EC 2.6.1.5, 2.6.1.57
   L-Glutamate + 2-keto-4-methylthiobutyrate → 2-Oxoglutarate + L-Methionine  (cytosol)
   Genes: WP_005490408.1

14. 4-aminobutyrate transaminase, EC 2.6.1.19
   4-Aminobutanoate + 2-Oxoglutarate → L-Glutamate + Succinic semialdehyde  (cytosol)
   Genes: WP_005490445.1

15. Succinate-semialdehyde dehydrogenase (NAD), EC 1.2.1.24
   H2O + Nicotinamide adenine dinucleotide + Succinic semialdehyde → 2 H+ + Nicotinamide adenine dinucleotide - reduced + Succinate  (cytosol)
   Genes: WP_005487903.1

16. Ornithine transaminase, EC 2.6.1.13
   2-Oxoglutarate + Ornithine → L-Glutamate + L-Glutamate 5-semialdehyde  (cytosol)
   Genes: WP_005489914.1

17. Putrescine Transaminase, EC 2.6.1.82
   2-Oxoglutarate + Putrescine → 4-Aminobutanal + L-Glutamate  (cytosol)
   Genes: WP_005490445.1

18. Aminobutyraldehyde dehydrogenase, EC 1.2.1.3
   4-Aminobutanal + H2O + Nicotinamide adenine dinucleotide → 4-Aminobutanoate + 2 H+ + Nicotinamide adenine dinucleotide - reduced  (cytosol)

19. 5-methylthioribose kinase, EC 2.7.1.100
   5-Methylthio-D-ribose + ATP → ADP + H+ + 5-Methylthio-5-deoxy-D-ribose 1-phosphate  (cytosol)
   Genes: WP_005487287.1

20. 5-methylthioribose-1-phosphate isomerase, EC 5.3.1.23
   5-Methylthio-5-deoxy-D-ribose 1-phosphate ⇌ 5-Methylthio-5-deoxy-D-ribulose 1-phosphate  (cytosol)
   Genes: WP_005490205.1

21. 5-Methylthio-5-deoxy-D-ribulose 1-phosphate dehydratase, EC 4.2.1.109
   5-Methylthio-5-deoxy-D-ribulose 1-phosphate → H2O + 2,3-diketo-5-methylthio-1-phosphopentane  (cytosol)

22. 2,3-diketo-5-methylthio-1-phosphopentane degradation reaction
   H2O + O2 + 2,3-diketo-5-methylthio-1-phosphopentane → Formate + 2 H+ + Phosphate + 2-keto-4-methylthiobutyrate  (cytosol)